Protein biosynthesis > ribosome biogenesis > large ribosomal subunit (LSU) > LSU proteome > component RPL5
Hordeum vulgare, MapMan bin assignment (PLAZA 5.0)

Identifier: 17.1.2.1.3
Parent bin: Protein biosynthesis > ribosome biogenesis > large ribosomal subunit (LSU) > LSU proteome

Genes assigned to this bin (2):
- Horvu_MOREX_5H01G544700
- Horvu_MOREX_2H01G439500
